# RNA processing > pre-mRNA splicing > U2-type-intron-specific major spliceosome > U1 small nuclear ribonucleoprotein particle (snRNP) > accessory protein activities > pre-mRNA splicing factor (RBM25)

Organism: Brassica oleracea
Source: MapMan bin assignment (PLAZA 5.0)

Genes assigned to this bin (2):
- BolC1t03651H
- BolC4t24137H

Identifier: 16.2.1.1.5.1
Parent bin: RNA processing > pre-mRNA splicing > U2-type-intron-specific major spliceosome > U1 small nuclear ribonucleoprotein particle (snRNP) > accessory protein activities
